Organism: Brassica rapa
Source: PlantRegMap
Method: promoter motif matches that lie in conserved elements or pass the FunTFBS conservation filter

Targets with a functional binding site (FunTFBS) (53):
LOC103827862 LOC103827863 LOC103829204 LOC103830750 LOC103831630 LOC103831828 LOC103832039 LOC103834434 LOC103837609 LOC103838777 LOC103838988 LOC103842027 LOC103842990 LOC103842991 LOC103843658 LOC103845440 LOC103847596 LOC103849092 LOC103849611 LOC103849881 LOC103850369 LOC103852694 LOC103853526 LOC103854406 LOC103854417
LOC103855772 LOC103855827 LOC103856551 LOC103858372 LOC103860022 LOC103860169 LOC103860206 LOC103860276 LOC103861655 LOC103861841 LOC103861962 LOC103863279 LOC103863505 LOC103863549 LOC103864397 LOC103866163 LOC103866708 LOC103867556 LOC103868030 LOC103868031 LOC103868042 LOC103870055 LOC103870289 LOC103870291 LOC103870533
LOC103870635 LOC103871038 LOC103871211

Targets with a motif in a conserved element (274):
LOC103833555, LOC103859968, LOC103856714, LOC103839546, LOC103873005, LOC103844195, LOC103847362, LOC103837005, LOC103828452, LOC103845576, LOC103872090, LOC103860320, LOC103857017, LOC103872008, LOC103866399, LOC103861968, LOC103855681, LOC103839657, LOC103869819, LOC103846845, LOC103836922, LOC103855488, LOC103844945, LOC103834811, LOC103853504,
LOC103870053, LOC103838822, LOC103835348, LOC103859519, LOC103835598, LOC103832944, TRNAI-GAU, LOC103827851, TRNAI-AAU, LOC103836253, LOC103861135, LOC103852434, LOC103838020, LOC103871643, LOC103843952, LOC103832581, LOC103855879, LOC103866677, LOC103836502, LOC103832083, LOC103848941, LOC103846519, LOC103865000, LOC103869897, LOC103838780,
LOC103869745, LOC103846701, TRNAM-CAU, LOC103846894, LOC103839547, LOC103844634, LOC103832202, LOC103846276, LOC103833095, LOC103868600, LOC103844232, LOC103848457, LOC103832687, LOC103840437, LOC103870211, LOC103854361, LOC103869160, LOC103834952, LOC103854431, LOC103854917, LOC103859069, LOC103871644, LOC103853177, LOC103858762, LOC103872679,
LOC103846406, LOC103843815, LOC103842232, LOC103846468, LOC103850231, LOC103846350, LOC103856953, LOC103833775, LOC103873492, LOC103856411, LOC103860209, LOC103846043, LOC103856863, LOC103873119, LOC103857282, LOC103853921, LOC103863875, LOC103854512, LOC103249161, LOC103871700, LOC103836688, LOC103854831, LOC103856924, LOC103849000, LOC103830538,
LOC103852738, LOC103839032, LOC103843883, LOC103855569, LOC103837225, LOC103864096, LOC103854844, LOC103873315, LOC103859481, TRNAG-UCC, LOC103871705, LOC103859451, LOC103833108, LOC103833379, LOC103832638, LOC103851439, LOC103846744, LOC103847040, LOC103861407, LOC103850470, LOC103845093, LOC103861300, LOC103851419, LOC103847225, LOC103853276,
LOC103843435, LOC103864095, LOC103854112, LOC103872312, LOC103846999, LOC103856630, LOC103870282, LOC103828327, LOC103830704, LOC103870432, LOC103843468, LOC103870675, LOC103858608, LOC103842543, LOC103846729, LOC103867288, LOC103843790, LOC103870670, LOC103853883, LOC103871464, LOC103845575, LOC103857747, LOC103853114, LOC103869151, LOC103856906,
LOC103862181, LOC103847147, LOC103854504, LOC103862482, LOC103847216, LOC103843561, TRNAE-UUC, LOC103844530, LOC103859559, LOC103863021, LOC103846900, LOC103867148, LOC103832086, LOC103839376, LOC103853841, LOC103833791, LOC103859006, LOC103852398, LOC103851941, LOC103850481, LOC103868709, LOC103842117, LOC103836630, LOC103858647, LOC103869966,
LOC103841933, LOC103858892, LOC103858597, LOC103870522, LOC103870524, TRNAN-GUU, LOC103861055, LOC103831013, LOC103846255, LOC103843816, LOC103871533, LOC103854287, LOC103832415, LOC103865204, LOC103874639, LOC103858084, LOC103830523, LOC103866703, LOC103873772, LOC103851975, LOC103864843, LOC103845095, LOC103873822, LOC103847447, LOC103832857,
LOC103837399, LOC103853785, LOC103846143, LOC103861666, LOC103851538, LOC103828290, LOC103859716, LOC103856043, LOC103862104, LOC103831014, LOC103857185, LOC103847444, LOC103841642, LOC103847482, LOC103848902, LOC103831656, LOC103873281, LOC103829700, LOC103875164, LOC103866896, LOC103869967, LOC103852036, LOC103875085, LOC103835841, LOC103868679,
LOC103855425, LOC103846463, LOC103846730, LOC103847193, LOC103872597, LOC103864364, LOC103860318, LOC103856033, LOC103861348, LOC103854764, LOC103874751, LOC103847145, LOC103850031, LOC103871919, LOC103839982, LOC103832588, LOC103831772, LOC103868512, LOC103835043, LOC103828680, LOC103854972, LOC103871615, LOC103858087, LOC103849025, LOC103872759,
LOC103866357, LOC103861770, LOC103870496, LOC103858381, LOC103865548, LOC103836385, LOC103855952, LOC103869899, LOC103840644, LOC103865297, LOC103859289, LOC103853478, LOC103844774, LOC103858473, LOC103843717, LOC103843757, LOC103873701, LOC103836680, LOC103867423, LOC103854743, LOC103840606, LOC103856759, LOC103860601, LOC103857187

Regulon: LOC103834305 targets
Product: heat stress transcription factor A-6b
